Phosphatidylinositol phosphate biosynthesis in Saccharopolyspora hordei

Class: Phospholipid metabolism. Proteins placed by automatic annotation (unreviewed entries).

Member. Genes: HNR68_002233 (A0A853AMU1)
  1,2-di-(9Z-octadecenoyl)-sn-glycero-3-cytidine-5'-diphosphate + 1D-myo-inositol 3-phosphate = 1,2-di-(9Z-octadecenoyl)-sn-glycero-3-phospho-(1D-myo-inositol-3-phosphate) + CMP + H(+) [RHEA:61216]
  a CDP-1,2-diacyl-sn-glycerol + 1D-myo-inositol 3-phosphate = a 1,2-diacyl-sn-glycero-3-phospho-(1D-myo-inositol-3-phosphate) + CMP + H(+) [RHEA:60504]
